Organism: Oryzomonas rubra. Proteins placed by automatic annotation (unreviewed entries).

Sub-pathway: 7,8-dihydrofolate from 2-amino-4-hydroxy-6-hydroxymethyl-7,8-dihydropteridine diphosphate and 4-aminobenzoate
Step 2 of 2: tetrahydrofolate synthase (EC 6.3.2.17); dihydrofolate synthase (EC 6.3.2.12). Genes: ET418_03340 (A0A5A9XM38)
  (6S)-5,6,7,8-tetrahydrofolyl-(gamma-L-Glu)(n) + L-glutamate + ATP = (6S)-5,6,7,8-tetrahydrofolyl-(gamma-L-Glu)(n+1) + ADP + phosphate + H(+) [RHEA:10580]
  7,8-dihydropteroate + L-glutamate + ATP = 7,8-dihydrofolate + ADP + phosphate + H(+) [RHEA:23584]
  10-formyltetrahydrofolyl-(gamma-L-Glu)(n) + L-glutamate + ATP = 10-formyltetrahydrofolyl-(gamma-L-Glu)(n+1) + ADP + phosphate + H(+) [RHEA:51904]
  (6R)-5,10-methylenetetrahydrofolyl-(gamma-L-Glu)(n) + L-glutamate + ATP = (6R)-5,10-methylenetetrahydrofolyl-(gamma-L-Glu)(n+1) + ADP + phosphate + H(+) [RHEA:51912]

Not placed at a step:
Other members. Genes: folK (ET418_11400, A0A5A9XH32)

Pathway: tetrahydrofolate biosynthesis (cofactor biosynthesis) in Oryzomonas rubra.
